Thiamine metabolism in Botryotinia fuckeliana (strain B05.10)
Subsystem of Path2Models BMID000000141780, a genome-scale metabolic model of Botryotinia fuckeliana (strain B05.10). It holds 6 reactions and 3 genes.
The model assigns no subsystems; reactions are grouped by the KEGG pathway of their KEGG reaction, so a group may be only a fragment of its pathway. Arrows are two-way because the pipeline did not curate directions.

1. ATP:thiamine-diphosphate phosphotransferase (MNXR55955_i), EC 2.7.4.15, 2.7.6.2
   Thiamin triphosphate + ADP <-> ATP + Thiamine diphosphate  (intracellular)
   Genes: Bcthi80 [BC1G_03577]

2. ATP:thiamine diphosphotransferase (MNXR59170_i), EC 2.7.6.2
   H(+) + AMP + Thiamine diphosphate <-> ATP + Thiamine  (intracellular)
   Genes: Bcthi80 [BC1G_03577]

3. Thiamin-triphosphate phosphohydrolase (MNXR55944_i), EC 3.6.1.28
   Thiamin triphosphate + H2O <-> H(+) + Thiamine diphosphate + phosphate  (intracellular)
   Genes: Bcthi80 [BC1G_03577]

4. L-cysteine:[ThiI] sulfurtransferase (MNXR48815_i), EC 2.8.1.7
   L-cysteine zwitterion + [Enzyme]-cysteine <-> L-alanine zwitterion + [Enzyme]-S-sulfanylcysteine  (intracellular)
   Genes: Bcnfs1 [BC1G_10015]

5. ATP:4-methyl-5-(2-hydroxyethyl)-thiazole 2-phosphotransferase (MNXR2946_i), EC 2.7.1.50
   H(+) + ADP + 4-methyl-5-(2-phosphonatooxyethyl)thiazole(2-) <-> ATP + 5-(2-hydroxyethyl)-4-methylthiazole  (intracellular)
   Genes: Bcthi6 [BC1G_10430]

6. 2-methyl-4-amino-5-hydroxymethylpyrimidine-diphosphate:4-methyl-5-(2-phosphoethyl)-thiazole 2-methyl-4-aminopyridine-5-methenyltransferase (MNXR55960_i), EC 2.5.1.3
   H(+) + 2-Methyl-4-amino-5-hydroxymethylpyrimidine diphosphate + 4-methyl-5-(2-phosphonatooxyethyl)thiazole(2-) <-> diphosphate(3-) + thiamine(1+) monophosphate(2-)  (intracellular)
   Genes: Bcthi6 [BC1G_10430]